# Porphyrin metabolism - Marinomonas arctica
KEGG pathway mard00860
Organism: Marinomonas arctica (Prokaryotes > Bacteria > other Gammaproteobacteria > Marinomonas)
Projected from a reference pathway through KEGG orthologs, so not all of it need apply to this organism.
Class: Metabolism > Metabolism of cofactors and vitamins

Heme biosynthesis, plants and bacteria, glutamate => heme (module M00121, complete in this genome)
(1) L-Glutamate => L-Glutamyl-tRNA(Glu). tRNA(Glu) + L-Glutamate + ATP <=> L-Glutamyl-tRNA(Glu) + Diphosphate + AMP (R05578, EC 6.1.1.17). Catalysed by glutamyl-tRNA synthetase: IBG28_07450.
(2) L-Glutamyl-tRNA(Glu) => (S)-4-Amino-5-oxopentanoate. L-Glutamyl-tRNA(Glu) + NADPH + H+ <=> (S)-4-Amino-5-oxopentanoate + tRNA(Glu) + NADP+ (R04109, EC 1.2.1.70). Catalysed by glutamyl-tRNA reductase: IBG28_16985.
(3) (S)-4-Amino-5-oxopentanoate => 5-Aminolevulinate. 5-Aminolevulinate <=> (S)-4-Amino-5-oxopentanoate (R02272, EC 5.4.3.8). Catalysed by glutamate-1-semialdehyde 2,1-aminomutase: hemL (IBG28_05445).
(4) 5-Aminolevulinate => Porphobilinogen. 2 5-Aminolevulinate <=> Porphobilinogen + 2 H2O (R00036, EC 4.2.1.24). Catalysed by porphobilinogen synthase: hemB (IBG28_18025).
(5) Porphobilinogen => Hydroxymethylbilane. 4 Porphobilinogen + H2O <=> Hydroxymethylbilane + 4 Ammonia (R00084, EC 2.5.1.61). Catalysed by hydroxymethylbilane synthase: hemC (IBG28_16935).
(6) Hydroxymethylbilane => Uroporphyrinogen III. Hydroxymethylbilane <=> Uroporphyrinogen III + H2O (R03165, EC 4.2.1.75). Catalysed by uroporphyrinogen-III synthase: IBG28_16940.
(7) Uroporphyrinogen III => Coproporphyrinogen III. Uroporphyrinogen III <=> Coproporphyrinogen III + 4 CO2 (R03197, EC 4.1.1.37). Catalysed by uroporphyrinogen decarboxylase: hemE (IBG28_04405).
(8) Coproporphyrinogen III => Protoporphyrinogen IX. Coproporphyrinogen III + Oxygen <=> Protoporphyrinogen IX + 2 CO2 + 2 H2O (R03220, EC 1.3.3.3). Catalysed by coproporphyrinogen III oxidase: hemF (IBG28_00305). Alternatively: Coproporphyrinogen III + 2 S-Adenosyl-L-methionine <=> Protoporphyrinogen IX + 2 CO2 + 2 L-Methionine + 2 5'-Deoxyadenosine (R06895, EC 1.3.98.3). Catalysed by oxygen-independent coproporphyrinogen III oxidase: hemN (IBG28_09940).
(9) Protoporphyrinogen IX => Protoporphyrin. Protoporphyrinogen IX + 3 Quinone <=> Protoporphyrin + 3 Hydroquinone (R09489, EC 1.3.5.3). Catalysed by menaquinone-dependent protoporphyrinogen oxidase: hemG (IBG28_14070).
(10) Protoporphyrin => Heme. Protoporphyrin + Fe2+ <=> Heme + 2 H+ (R00310, EC 4.98.1.1). Catalysed by protoporphyrin/coproporphyrin ferrochelatase: hemH (IBG28_10035).

Cobalamin biosynthesis, cobyrinate a,c-diamide => cobalamin (module M00122, complete in this genome)
(1) Cob(II)yrinate a,c diamide => Adenosyl cobyrinate a,c diamide. 2 ATP + 2 Cob(II)yrinate a,c diamide + [Reduced NADPH---hemoprotein reductase] <=> 2 Triphosphate + 2 Adenosyl cobyrinate a,c diamide + [Oxidized NADPH---hemoprotein reductase] (R12184, EC 2.5.1.17). Catalysed by cob(I)alamin adenosyltransferase: cobO (IBG28_05860), cobO (IBG28_10375).
(2) Adenosyl cobyrinate a,c diamide => Adenosyl cobyrinate hexaamide. Adenosyl cobyrinate a,c diamide + 4 L-Glutamine + 4 ATP + 4 H2O <=> Adenosyl cobyrinate hexaamide + 4 L-Glutamate + 4 Orthophosphate + 4 ADP (R05225, EC 6.3.5.10). Catalysed by adenosylcobyric acid synthase: IBG28_17970.
(3) Adenosyl cobyrinate hexaamide => Adenosyl cobinamide. ATP + Adenosyl cobyrinate hexaamide + (R)-1-Aminopropan-2-ol <=> ADP + Orthophosphate + Adenosyl cobinamide (R07302, EC 6.3.1.10). Catalysed by cobalamin biosynthesis protein CobC: IBG28_17960; adenosylcobinamide-phosphate synthase: IBG28_17965.
(4) Adenosyl cobinamide => Adenosyl cobinamide phosphate. Adenosyl cobinamide + ATP <=> Adenosyl cobinamide phosphate + ADP (R05221, EC 2.7.1.156). Catalysed by adenosylcobinamide kinase / adenosylcobinamide-phosphate guanylyltransferase: cobU (IBG28_17955). Alternatively: Adenosyl cobinamide + GTP <=> Adenosyl cobinamide phosphate + GDP (R06558, EC 2.7.1.156). Catalysed by adenosylcobinamide kinase / adenosylcobinamide-phosphate guanylyltransferase: cobU.
- Alternative to steps 3-4: Adenosyl cobyrinate hexaamide => Adenosyl cobinamide phosphate. Adenosyl cobyrinate hexaamide + D-1-Aminopropan-2-ol O-phosphate + ATP <=> Adenosyl cobinamide phosphate + ADP + Orthophosphate (R06529, EC 6.3.1.10). Catalysed by cobalamin biosynthesis protein CobC: IBG28_17960; adenosylcobinamide-phosphate synthase: IBG28_17965.
(5) Adenosyl cobinamide phosphate => Adenosine-GDP-cobinamide. Adenosyl cobinamide phosphate + GTP <=> Adenosine-GDP-cobinamide + Diphosphate (R05222, EC 2.7.7.62). Catalysed by adenosylcobinamide kinase / adenosylcobinamide-phosphate guanylyltransferase: cobU.
(6) New starting compound: Dimethylbenzimidazole => N1-(5-Phospho-alpha-D-ribosyl)-5,6-dimethylbenzimidazole. Nicotinate D-ribonucleotide + Dimethylbenzimidazole <=> Nicotinate + N1-(5-Phospho-alpha-D-ribosyl)-5,6-dimethylbenzimidazole + H+ (R04148, EC 2.4.2.21). Catalysed by nicotinate-nucleotide--dimethylbenzimidazole phosphoribosyltransferase: cobT (IBG28_05840).
(7) N1-(5-Phospho-alpha-D-ribosyl)-5,6-dimethylbenzimidazole => alpha-Ribazole. N1-(5-Phospho-alpha-D-ribosyl)-5,6-dimethylbenzimidazole + H2O <=> alpha-Ribazole + Orthophosphate (R04594, EC 3.1.3.73). Catalysed by alpha-ribazole phosphatase: IBG28_05850.
(8) Adenosine-GDP-cobinamide + alpha-Ribazole => Cobamide coenzyme. Cobamide coenzyme + GMP <=> Adenosine-GDP-cobinamide + alpha-Ribazole (R05223, EC 2.7.8.26). Catalysed by adenosylcobinamide-GDP ribazoletransferase: IBG28_05845.

Siroheme biosynthesis, glutamyl-tRNA => siroheme (module M00846, complete in this genome)
(1) L-Glutamyl-tRNA(Glu) => (S)-4-Amino-5-oxopentanoate. Reaction R04109 (IBG28_16985), as in step 2 of module M00121.
(2) (S)-4-Amino-5-oxopentanoate => 5-Aminolevulinate. Reaction R02272 (hemL), as in step 3 of module M00121.
(3) 5-Aminolevulinate => Porphobilinogen. Reaction R00036 (hemB), as in step 4 of module M00121.
(4) Porphobilinogen => Hydroxymethylbilane. Reaction R00084 (hemC), as in step 5 of module M00121.
(5) Hydroxymethylbilane => Uroporphyrinogen III. Reaction R03165 (IBG28_16940), as in step 6 of module M00121.
(6) Uroporphyrinogen III => Precorrin 2. 2 S-Adenosyl-L-methionine + Uroporphyrinogen III <=> 2 S-Adenosyl-L-homocysteine + Precorrin 2 (R03194, EC 2.1.1.107). Catalysed by uroporphyrin-III C-methyltransferase / precorrin-2 dehydrogenase / sirohydrochlorin ferrochelatase: cobA (IBG28_14240); uroporphyrin-III C-methyltransferase: IBG28_16945.
(7) Precorrin 2 => Sirohydrochlorin. Precorrin 2 + NAD+ <=> Sirohydrochlorin + NADH + H+ (R03947, EC 1.3.1.76). Catalysed by uroporphyrin-III C-methyltransferase / precorrin-2 dehydrogenase / sirohydrochlorin ferrochelatase: cobA.
(8) Sirohydrochlorin => Siroheme. Siroheme + 2 H+ <=> Fe2+ + Sirohydrochlorin (R02864, EC 4.99.1.4). Catalysed by uroporphyrin-III C-methyltransferase / precorrin-2 dehydrogenase / sirohydrochlorin ferrochelatase: cobA.

Cobalamin biosynthesis, anaerobic, uroporphyrinogen III => sirohydrochlorin => cobyrinate a,c-diamide (module M00924, partly present)
(1) Uroporphyrinogen III => Precorrin 2. Reaction R03194 (cobA, IBG28_16945), as in step 6 of module M00846.
(2) Precorrin 2 => Sirohydrochlorin. Reaction R03947 (cobA), as in step 7 of module M00846.
(3) Sirohydrochlorin => Cobalt-sirohydrochlorin. Sirohydrochlorin + Cobalt ion <=> Cobalt-sirohydrochlorin + 2 H+ (R05807, EC 4.99.1.3). Catalysed by sirohydrochlorin cobaltochelatase: IBG28_05690, IBG28_10010.
(4) Cobalt-sirohydrochlorin => Cobalt-factor III. Cobalt-sirohydrochlorin + S-Adenosyl-L-methionine <=> Cobalt-factor III + S-Adenosyl-L-homocysteine (R05808, EC 2.1.1.151). Catalysed by precorrin-2/cobalt-factor-2 C20-methyltransferase: cobI (IBG28_14680).
(5) Cobalt-factor III => Cobalt-precorrin 4. S-Adenosyl-L-methionine + Cobalt-factor III + Reduced acceptor <=> S-Adenosyl-L-homocysteine + Cobalt-precorrin 4 + Acceptor (R11580, EC 2.1.1.272). Catalysed by precorrin-3B C17-methyltransferase / cobalt-factor III methyltransferase: cobJ (IBG28_05670).
(6) Cobalt-precorrin 4 => Cobalt-precorrin 5A. Cobalt-precorrin 4 + S-Adenosyl-L-methionine <=> Cobalt-precorrin 5A + S-Adenosyl-L-homocysteine (R05810, EC 2.1.1.271). Catalysed by precorrin-4/cobalt-precorrin-4 C11-methyltransferase: cobM (IBG28_05675).
(7) Cobalt-precorrin 5A => Cobalt-precorrin 5B. Cobalt-precorrin 5A + H2O <=> Cobalt-precorrin 5B + Acetaldehyde (R07772, EC 3.7.1.12). Catalysed by cobalt-precorrin 5A hydrolase: IBG28_14675.
(8) Cobalt-precorrin 5B => Cobalt-precorrin 6. Cobalt-precorrin 5B + S-Adenosyl-L-methionine <=> Cobalt-precorrin 6 + S-Adenosyl-L-homocysteine (R07773, EC 2.1.1.195). Catalysed by cobalt-precorrin-5B (C1)-methyltransferase: IBG28_14700.
(9) Cobalt-precorrin 6 => Cobalt-dihydro-precorrin 6. Cobalt-precorrin 6 + NADH + H+ <=> Cobalt-dihydro-precorrin 6 + NAD+ (R05812, EC 1.3.1.106). Catalysed by precorrin-6A/cobalt-precorrin-6A reductase: IBG28_14695.
(10) Cobalt-dihydro-precorrin 6 => Cobalt-precorrin 7. Cobalt-dihydro-precorrin 6 + S-Adenosyl-L-methionine <=> Cobalt-precorrin 7 + S-Adenosyl-L-homocysteine + CO2 (R07774, EC 2.1.1.196). Catalysed by precorrin-6B C5,15-methyltransferase / cobalt-precorrin-6B C5,C15-methyltransferase: cbiE (IBG28_14685).
(11) Cobalt-precorrin 7 => Cobalt-precorrin 8. Cobalt-precorrin 7 + S-Adenosyl-L-methionine <=> Cobalt-precorrin 8 + S-Adenosyl-L-homocysteine (R07775, EC 2.1.1.289). Catalysed by precorrin-6B C5,15-methyltransferase / cobalt-precorrin-6B C5,C15-methyltransferase: cbiE.
(12) Cobalt-precorrin 8 <=> Cobyrinate (R05814, EC 5.4.99.60). Catalysed by precorrin-8X/cobalt-precorrin-8 methylmutase: IBG28_14690.
(13) Cobyrinate => Cob(II)yrinate a,c diamide. Cobyrinate + 2 L-Glutamine + 2 ATP + 2 H2O <=> Cob(II)yrinate a,c diamide + 2 L-Glutamate + 2 ADP + 2 Orthophosphate (R05815, EC 6.3.5.11). Catalysed by cobyrinic acid a,c-diamide synthase: IBG28_14705.

Cobalamin biosynthesis, aerobic, uroporphyrinogen III => precorrin 2 => cobyrinate a,c-diamide (module M00925, partly present)
(1) Uroporphyrinogen III => Precorrin 2. Reaction R03194 (cobA, IBG28_16945), as in step 6 of module M00846.
(2) Precorrin 2 => Precorrin 3A. S-Adenosyl-L-methionine + Precorrin 2 <=> S-Adenosyl-L-homocysteine + Precorrin 3A + H+ (R03948, EC 2.1.1.130). Catalysed by precorrin-2/cobalt-factor-2 C20-methyltransferase: cobI.
(3) Precorrin 3A => Precorrin 3B. Reaction R05217. No gene is listed for this step.
(4) Precorrin 3B => Precorrin 4. S-Adenosyl-L-methionine + Precorrin 3B <=> S-Adenosyl-L-homocysteine + Precorrin 4 (R05180, EC 2.1.1.131). Catalysed by precorrin-3B C17-methyltransferase / cobalt-factor III methyltransferase: cobJ.
(5) Precorrin 4 => Precorrin 5. S-Adenosyl-L-methionine + Precorrin 4 <=> S-Adenosyl-L-homocysteine + Precorrin 5 (R05181, EC 2.1.1.133). Catalysed by precorrin-4/cobalt-precorrin-4 C11-methyltransferase: cobM.
(6) Precorrin 5 => Precorrin 6X. Reaction R05219. No gene is listed for this step.
(7) Precorrin 6X => Precorrin 6Y. Precorrin 6Y + NADP+ <=> Precorrin 6X + NADPH + H+ (R05150, EC 1.3.1.54). Catalysed by precorrin-6A/cobalt-precorrin-6A reductase: IBG28_14695.
(8) Precorrin 6Y => Precorrin 8X. 2 S-Adenosyl-L-methionine + Precorrin 6Y <=> 2 S-Adenosyl-L-homocysteine + Precorrin 8X + CO2 (R05149, EC 2.1.1.132). Catalysed by precorrin-6B C5,15-methyltransferase / cobalt-precorrin-6B C5,C15-methyltransferase: cbiE.
(9) Precorrin 8X <=> Hydrogenobyrinate (R05177, EC 5.4.99.61). Catalysed by precorrin-8X/cobalt-precorrin-8 methylmutase: IBG28_14690.
(10) Hydrogenobyrinate => Hydrogenobyrinate a,c diamide. Hydrogenobyrinate + 2 L-Glutamine + 2 ATP + 2 H2O <=> Hydrogenobyrinate a,c diamide + 2 Orthophosphate + 2 L-Glutamate + 2 ADP (R05224, EC 6.3.5.9). Catalysed by cobyrinic acid a,c-diamide synthase: IBG28_14705.
(11) Hydrogenobyrinate a,c diamide => Cob(II)yrinate a,c diamide. Hydrogenobyrinate a,c diamide + Cobalt ion + ATP + H2O <=> Cob(II)yrinate a,c diamide + Orthophosphate + ADP + H+ (R05227, EC 6.6.1.2). Catalysed by cobaltochelatase CobN: cobN (IBG28_05685).

Further reactions
- Coproporphyrin III => Fe-coproporphyrin III. Fe-coproporphyrin III + 2 H+ <=> Coproporphyrin III + Fe2+ (R11329, EC 4.99.1.9). Catalysed by protoporphyrin/coproporphyrin ferrochelatase: hemH.
- Cob(I)yrinate a,c diamide => Adenosyl cobyrinate a,c diamide. Cob(I)yrinate a,c diamide + ATP <=> Adenosyl cobyrinate a,c diamide + Triphosphate (R05220, EC 2.5.1.17). Catalysed by cob(I)alamin adenosyltransferase: cobO.
- Uroporphyrinogen I => Coproporphyrinogen I. Uroporphyrinogen I <=> Coproporphyrinogen I + 4 CO2 (R04972, EC 4.1.1.37). Catalysed by uroporphyrinogen decarboxylase: hemE.
- Protoporphyrin => Magnesium protoporphyrin. ATP + Protoporphyrin + Magnesium cation + H2O <=> ADP + Orthophosphate + Magnesium protoporphyrin + 2 H+ (R03877, EC 6.6.1.1). Catalysed by magnesium chelatase subunit D: IBG28_14710.
- Fe2+ => Fe3+. Oxygen + 4 Fe2+ + 4 H+ <=> 4 Fe3+ + 2 H2O (R00078, EC 1.16.3.1). Catalysed by bacterioferritin: bfr (IBG28_07675), bfr (IBG28_07680).
- Heme => Heme O. Heme + H2O + trans,trans-Farnesyl diphosphate <=> Heme O + Diphosphate (R07411, EC 2.5.1.141). Catalysed by heme o synthase: IBG28_00425.
- Heme => Biliverdin-IX-delta + Fe2+. Heme + 3 Reduced acceptor + 3 Oxygen <=> Biliverdin-IX-delta + CO + Fe2+ + 3 Acceptor + 3 H2O (R11816, EC 1.14.99.58). Catalysed by heme oxygenase (biliverdin-IX-beta and delta-forming): IBG28_01340.
- Heme => Biliverdin-IX-beta + Fe2+. Heme + 3 Reduced acceptor + 3 Oxygen <=> Biliverdin-IX-beta + CO + Fe2+ + 3 Acceptor + 3 H2O (R11817, EC 1.14.99.58). Catalysed by heme oxygenase (biliverdin-IX-beta and delta-forming): IBG28_01340.
- Cob(I)alamin => Cobamide coenzyme. ATP + Cob(I)alamin <=> Triphosphate + Cobamide coenzyme (R01492, EC 2.5.1.17). Catalysed by cob(I)alamin adenosyltransferase: cobO.
- Cobinamide => Adenosyl cobinamide. ATP + Cobinamide <=> Triphosphate + Adenosyl cobinamide (R07268, EC 2.5.1.17). Catalysed by cob(I)alamin adenosyltransferase: cobO.

Modules complete in this genome
- Heme biosynthesis, plants and bacteria, glutamate => heme (M00121)
- Cobalamin biosynthesis, cobyrinate a,c-diamide => cobalamin (M00122)
- Siroheme biosynthesis, glutamyl-tRNA => siroheme (M00846)
